# Porphyrin metabolism - Ruminococcus sp. SR1/5
KEGG pathway rum00860
Organism: Ruminococcus sp. SR1/5 (Prokaryotes > Bacteria > Clostridia > Ruminococcus)
Genes are placed on KEGG's reference pathway by orthology. The organism may not use every step.
Only part of this genome's gene assignments is listed here.
Class: Metabolism > Metabolism of cofactors and vitamins

Cobalamin biosynthesis, cobyrinate a,c-diamide => cobalamin (module M00122, complete in this genome)
1) Cob(II)yrinate a,c diamide => Adenosyl cobyrinate a,c diamide. 2 ATP + 2 Cob(II)yrinate a,c diamide + [Reduced NADPH---hemoprotein reductase] <=> 2 Triphosphate + 2 Adenosyl cobyrinate a,c diamide + [Oxidized NADPH---hemoprotein reductase] (R12184, EC 2.5.1.17). Catalysed by cob(I)alamin adenosyltransferase: CK1_24400.
2) Adenosyl cobyrinate a,c diamide => Adenosyl cobyrinate hexaamide. Adenosyl cobyrinate a,c diamide + 4 L-Glutamine + 4 ATP + 4 H2O <=> Adenosyl cobyrinate hexaamide + 4 L-Glutamate + 4 Orthophosphate + 4 ADP (R05225, EC 6.3.5.10). Catalysed by adenosylcobyric acid synthase: CK1_06590.
3) Adenosyl cobyrinate hexaamide => Adenosyl cobinamide. ATP + Adenosyl cobyrinate hexaamide + (R)-1-Aminopropan-2-ol <=> ADP + Orthophosphate + Adenosyl cobinamide (R07302, EC 6.3.1.10). Catalysed by adenosylcobinamide-phosphate synthase: CK1_06570.
4) Adenosyl cobinamide => Adenosyl cobinamide phosphate. Adenosyl cobinamide + ATP <=> Adenosyl cobinamide phosphate + ADP (R05221, EC 2.7.1.156). Catalysed by adenosylcobinamide kinase / adenosylcobinamide-phosphate guanylyltransferase: CK1_05880, CK1_05900. Alternatively: Adenosyl cobinamide + GTP <=> Adenosyl cobinamide phosphate + GDP (R06558, EC 2.7.1.156). Catalysed by adenosylcobinamide kinase / adenosylcobinamide-phosphate guanylyltransferase: CK1_05880, CK1_05900.
* Alternative to steps 3-4: Adenosyl cobyrinate hexaamide => Adenosyl cobinamide phosphate. Adenosyl cobyrinate hexaamide + D-1-Aminopropan-2-ol O-phosphate + ATP <=> Adenosyl cobinamide phosphate + ADP + Orthophosphate (R06529, EC 6.3.1.10). Catalysed by adenosylcobinamide-phosphate synthase: CK1_06570.
5) Adenosyl cobinamide phosphate => Adenosine-GDP-cobinamide. Adenosyl cobinamide phosphate + GTP <=> Adenosine-GDP-cobinamide + Diphosphate (R05222, EC 2.7.7.62). Catalysed by adenosylcobinamide kinase / adenosylcobinamide-phosphate guanylyltransferase: CK1_05880, CK1_05900.
6) New starting compound: Dimethylbenzimidazole => N1-(5-Phospho-alpha-D-ribosyl)-5,6-dimethylbenzimidazole. Nicotinate D-ribonucleotide + Dimethylbenzimidazole <=> Nicotinate + N1-(5-Phospho-alpha-D-ribosyl)-5,6-dimethylbenzimidazole + H+ (R04148, EC 2.4.2.21). Catalysed by nicotinate-nucleotide--dimethylbenzimidazole phosphoribosyltransferase: CK1_05870.
7) N1-(5-Phospho-alpha-D-ribosyl)-5,6-dimethylbenzimidazole => alpha-Ribazole. N1-(5-Phospho-alpha-D-ribosyl)-5,6-dimethylbenzimidazole + H2O <=> alpha-Ribazole + Orthophosphate (R04594, EC 3.1.3.73). Catalysed by alpha-ribazole phosphatase: CK1_05910.
8) Adenosine-GDP-cobinamide + alpha-Ribazole => Cobamide coenzyme. Cobamide coenzyme + GMP <=> Adenosine-GDP-cobinamide + alpha-Ribazole (R05223, EC 2.7.8.26). Catalysed by adenosylcobinamide-GDP ribazoletransferase: CK1_05890.

Cobalamin biosynthesis, anaerobic, uroporphyrinogen III => sirohydrochlorin => cobyrinate a,c-diamide (module M00924, partly present)
1) Uroporphyrinogen III => Precorrin 2. 2 S-Adenosyl-L-methionine + Uroporphyrinogen III <=> 2 S-Adenosyl-L-homocysteine + Precorrin 2 (R03194, EC 2.1.1.107). Catalysed by uroporphyrinogen III methyltransferase / synthase: CK1_12310.
2) Precorrin 2 => Sirohydrochlorin. Precorrin 2 + NAD+ <=> Sirohydrochlorin + NADH + H+ (R03947, EC 1.3.1.76). Catalysed by precorrin-2 dehydrogenase: CK1_12340.
3) Sirohydrochlorin => Cobalt-sirohydrochlorin. Sirohydrochlorin + Cobalt ion <=> Cobalt-sirohydrochlorin + 2 H+ (R05807, EC 4.99.1.3). Catalysed by sirohydrochlorin cobaltochelatase: CK1_12360, CK1_20920.
4) Cobalt-sirohydrochlorin => Cobalt-factor III. Cobalt-sirohydrochlorin + S-Adenosyl-L-methionine <=> Cobalt-factor III + S-Adenosyl-L-homocysteine (R05808, EC 2.1.1.151). Catalysed by precorrin-2/cobalt-factor-2 C20-methyltransferase: CK1_06500.
5) Cobalt-factor III => Cobalt-precorrin 4. S-Adenosyl-L-methionine + Cobalt-factor III + Reduced acceptor <=> S-Adenosyl-L-homocysteine + Cobalt-precorrin 4 + Acceptor (R11580, EC 2.1.1.272). Catalysed by precorrin-3B C17-methyltransferase / cobalt-factor III methyltransferase: CK1_06540.
6) Cobalt-precorrin 4 => Cobalt-precorrin 5A. Cobalt-precorrin 4 + S-Adenosyl-L-methionine <=> Cobalt-precorrin 5A + S-Adenosyl-L-homocysteine (R05810, EC 2.1.1.271). Catalysed by precorrin-4/cobalt-precorrin-4 C11-methyltransferase: CK1_06510.
7) Cobalt-precorrin 5A => Cobalt-precorrin 5B. Cobalt-precorrin 5A + H2O <=> Cobalt-precorrin 5B + Acetaldehyde (R07772, EC 3.7.1.12). Catalysed by cobalt-precorrin 5A hydrolase: CK1_06520.
8) Cobalt-precorrin 5B => Cobalt-precorrin 6. Cobalt-precorrin 5B + S-Adenosyl-L-methionine <=> Cobalt-precorrin 6 + S-Adenosyl-L-homocysteine (R07773, EC 2.1.1.195). Catalysed by cobalt-precorrin-5B (C1)-methyltransferase: CK1_06490.
9) Cobalt-precorrin 6 => Cobalt-dihydro-precorrin 6. Reaction R05812.
10) Cobalt-dihydro-precorrin 6 => Cobalt-precorrin 7. Cobalt-dihydro-precorrin 6 + S-Adenosyl-L-methionine <=> Cobalt-precorrin 7 + S-Adenosyl-L-homocysteine + CO2 (R07774, EC 2.1.1.196). Catalysed by precorrin-6B C5,15-methyltransferase / cobalt-precorrin-6B C5,C15-methyltransferase: CK1_06550.
11) Cobalt-precorrin 7 => Cobalt-precorrin 8. Cobalt-precorrin 7 + S-Adenosyl-L-methionine <=> Cobalt-precorrin 8 + S-Adenosyl-L-homocysteine (R07775, EC 2.1.1.289). Catalysed by precorrin-6B C5,15-methyltransferase / cobalt-precorrin-6B C5,C15-methyltransferase: CK1_06550.
12) Cobalt-precorrin 8 <=> Cobyrinate (R05814, EC 5.4.99.60). Catalysed by precorrin-8X/cobalt-precorrin-8 methylmutase: CK1_06600.
13) Cobyrinate => Cob(II)yrinate a,c diamide. Reaction R05815.

Heme biosynthesis, plants and bacteria, glutamate => heme (module M00121, partly present)
1) L-Glutamate => L-Glutamyl-tRNA(Glu). tRNA(Glu) + L-Glutamate + ATP <=> L-Glutamyl-tRNA(Glu) + Diphosphate + AMP (R05578, EC 6.1.1.17). Catalysed by glutamyl-tRNA synthetase: CK1_01620.
2) L-Glutamyl-tRNA(Glu) => (S)-4-Amino-5-oxopentanoate. L-Glutamyl-tRNA(Glu) + NADPH + H+ <=> (S)-4-Amino-5-oxopentanoate + tRNA(Glu) + NADP+ (R04109, EC 1.2.1.70). Catalysed by glutamyl-tRNA reductase: CK1_12350.
3) (S)-4-Amino-5-oxopentanoate => 5-Aminolevulinate. 5-Aminolevulinate <=> (S)-4-Amino-5-oxopentanoate (R02272, EC 5.4.3.8). Catalysed by glutamate-1-semialdehyde 2,1-aminomutase: CK1_12290.
4) 5-Aminolevulinate => Porphobilinogen. 2 5-Aminolevulinate <=> Porphobilinogen + 2 H2O (R00036, EC 4.2.1.24). Catalysed by porphobilinogen synthase: CK1_12300.
5) Porphobilinogen => Hydroxymethylbilane. 4 Porphobilinogen + H2O <=> Hydroxymethylbilane + 4 Ammonia (R00084, EC 2.5.1.61). Catalysed by hydroxymethylbilane synthase: CK1_12320.
6) Hydroxymethylbilane => Uroporphyrinogen III. Hydroxymethylbilane <=> Uroporphyrinogen III + H2O (R03165, EC 4.2.1.75). Catalysed by uroporphyrinogen III methyltransferase / synthase: CK1_12310.
7) Uroporphyrinogen III => Coproporphyrinogen III. Uroporphyrinogen III <=> Coproporphyrinogen III + 4 CO2 (R03197, EC 4.1.1.37). Catalysed by uroporphyrinogen decarboxylase: CK1_29190, CK1_29220.
8) Coproporphyrinogen III => Protoporphyrinogen IX. Reaction R03220 or R06895.
9) Protoporphyrinogen IX => Protoporphyrin. Reaction R03222 or R09489 or R12605.
10) Protoporphyrin => Heme. Reaction R00310.

Cobalamin biosynthesis, aerobic, uroporphyrinogen III => precorrin 2 => cobyrinate a,c-diamide (module M00925, partly present)
1) Uroporphyrinogen III => Precorrin 2. Reaction R03194 (CK1_12310), as in step 1 of module M00924.
2) Precorrin 2 => Precorrin 3A. S-Adenosyl-L-methionine + Precorrin 2 <=> S-Adenosyl-L-homocysteine + Precorrin 3A + H+ (R03948, EC 2.1.1.130). Catalysed by precorrin-2/cobalt-factor-2 C20-methyltransferase: CK1_06500.
3) Precorrin 3A => Precorrin 3B. Reaction R05217.
4) Precorrin 3B => Precorrin 4. S-Adenosyl-L-methionine + Precorrin 3B <=> S-Adenosyl-L-homocysteine + Precorrin 4 (R05180, EC 2.1.1.131). Catalysed by precorrin-3B C17-methyltransferase / cobalt-factor III methyltransferase: CK1_06540.
5) Precorrin 4 => Precorrin 5. S-Adenosyl-L-methionine + Precorrin 4 <=> S-Adenosyl-L-homocysteine + Precorrin 5 (R05181, EC 2.1.1.133). Catalysed by precorrin-4/cobalt-precorrin-4 C11-methyltransferase: CK1_06510.
6) Precorrin 5 => Precorrin 6X. Reaction R05219.
7) Precorrin 6X => Precorrin 6Y. Reaction R05150.
8) Precorrin 6Y => Precorrin 8X. 2 S-Adenosyl-L-methionine + Precorrin 6Y <=> 2 S-Adenosyl-L-homocysteine + Precorrin 8X + CO2 (R05149, EC 2.1.1.132). Catalysed by precorrin-6B C5,15-methyltransferase / cobalt-precorrin-6B C5,C15-methyltransferase: CK1_06550.
9) Precorrin 8X <=> Hydrogenobyrinate (R05177, EC 5.4.99.61). Catalysed by precorrin-8X/cobalt-precorrin-8 methylmutase: CK1_06600.
10) Hydrogenobyrinate => Hydrogenobyrinate a,c diamide. Reaction R05224.
11) Hydrogenobyrinate a,c diamide => Cob(II)yrinate a,c diamide. Reaction R05227.

Further reactions
* Cob(I)yrinate a,c diamide => Adenosyl cobyrinate a,c diamide. Cob(I)yrinate a,c diamide + ATP <=> Adenosyl cobyrinate a,c diamide + Triphosphate (R05220, EC 2.5.1.17). Catalysed by cob(I)alamin adenosyltransferase: CK1_24400.
* Uroporphyrinogen I => Coproporphyrinogen I. Uroporphyrinogen I <=> Coproporphyrinogen I + 4 CO2 (R04972, EC 4.1.1.37). Catalysed by uroporphyrinogen decarboxylase: CK1_29190, CK1_29220.
* Cob(I)alamin => Cobamide coenzyme. ATP + Cob(I)alamin <=> Triphosphate + Cobamide coenzyme (R01492, EC 2.5.1.17). Catalysed by cob(I)alamin adenosyltransferase: CK1_24400.
* L-Threonine O-3-phosphate => D-1-Aminopropan-2-ol O-phosphate. L-Threonine O-3-phosphate <=> D-1-Aminopropan-2-ol O-phosphate + CO2 (R06530, EC 4.1.1.81). Catalysed by threonine-phosphate decarboxylase: CK1_06580, CK1_25910.
* Cobinamide => Adenosyl cobinamide. ATP + Cobinamide <=> Triphosphate + Adenosyl cobinamide (R07268, EC 2.5.1.17). Catalysed by cob(I)alamin adenosyltransferase: CK1_24400.

Modules complete in this genome
* Cobalamin biosynthesis, cobyrinate a,c-diamide => cobalamin (M00122)
